AMP biosynthesis via salvage pathway in Pseudobutyrivibrio xylanivorans DSM 14809

Class: Purine metabolism. Proteins placed by automatic annotation (unreviewed entries).

Sub-pathway: AMP from ADP
Step 1 of 1: adenylate kinase (EC 2.7.4.3). Genes: adk (SAMN02745725_01389, A0A1M6F5M5)
  AMP + ATP = 2 ADP [RHEA:12973]

Sub-pathway: AMP from adenine
Step 1 of 1: adenine phosphoribosyltransferase (EC 2.4.2.7). Genes: apt (SAMN02745725_00133, A0A1M6A7D3)
  AMP + diphosphate = 5-phospho-alpha-D-ribose 1-diphosphate + adenine [RHEA:16609]
